One subsystem of 2487074.3 (emmamglass/ProbioticsAndWomensHealth), a genome-scale metabolic model of Kaistella daneshvariae: 8 reactions and 9 genes.
The model file names no subsystems; reactions are grouped by the subsystem or pathway that their identifiers have in BiGG, VMH, KEGG or MetaCyc, so a group may be only a fragment of its pathway.
Identifiers like adg:Adeg_0156 are KEGG genes, often of other species, which seem to stand in for this genome's matching genes.

1. Formate dehydrogenase (NADP+), EC 1.17.1.10, 1.2.1.43
   Formate + NADP → CO2 + NADPH  (cytosol)
   Genes: adg:Adeg_0156

2. Fructose-Bisphosphate Aldolase, Putative, EC 4.1.2.13
   Glycerone-phosphate + Glyceraldehyde3-phosphate ⇌ D-fructose-1,6-bisphosphate  (cytosol)
   Genes: ctak:4412677_01535

3. Fructose-1,6-Bisphosphatase, Putative / D-Fructose-1,6-Bisphosphate 1-Phosphohydrolase, Putative / Fbpase, Putative, EC 3.1.3.11
   H2O + D-fructose-1,6-bisphosphate ⇌ Phosphate + D-fructose-6-phosphate  (cytosol)
   Genes: fba:FIC_01896

4. Phosphofructokinase, EC 2.7.1.11
   ATP + D-fructose-6-phosphate ⇌ ADP + H+ + D-fructose-1,6-bisphosphate  (cytosol)
   Genes: chrz:CO230_08065

5. Coenzyme B:coenzyme M:methanophenazine oxidoreductase, EC 1.8.98.1
   CoM-S-S-CoB + Dihydromethanophenazine ⇌ HTP + Methanophenazine + CoM  (cytosol)
   Genes: elt:FGE20_05480 or dti:Desti_5348

6. 5,10-methylenetetrahydromethanopterin:glycine hydroxymethyltransferase, EC 2.1.2.-, 2.1.2.1
   H4MPT + L-Serine ⇌ 5,10-Methylenetetrahydromethanopterin + H2O + Glycine  (cytosol)
   Genes: fba:FIC_00321

7. Methylamine:L-glutamate N-methyltransferase, EC 2.1.1.21
   Methanamine + L-Glutamate ⇌ N-Methyl-L-glutamate + NH3  (cytosol)
   Genes: spl:Spea_3227

8. RXN-2962, EC 1.-.-.-, 1.1.1.284
   S-(Hydroxymethyl)glutathione + NAD ⇌ S-Formylglutathione + NADH + H+  (cytosol)
   Genes: brl:BZG35_12830

Genes: adg:Adeg_0156, ctak:4412677_01535, elt:FGE20_05480, dti:Desti_5348, fba:FIC_00321, fba:FIC_01896, spl:Spea_3227, brl:BZG35_12830, chrz:CO230_08065

Subsystem: Methane metabolism